One subsystem of Gut microbiome atlas model msp_0406, a genome-scale metabolic model of unclassified Veillonellaceae (metagenomic species pangenome msp_0406): 6 reactions.
The model file names no subsystems; reactions are grouped by the subsystem or pathway that their identifiers have in BiGG, VMH, KEGG or MetaCyc, so a group may be only a fragment of its pathway.

reaction | equation | compartment | EC | gene rule | PMID
rxn03258 | S-Adenosyl-L-methionine + 2-Hydroxyestrone => S-Adenosyl-homocysteine + H+ + 2-Methoxyestrone | cytosol | 2.1.1.6 | - | -
rxn03260 | S-Adenosyl-L-methionine + 2-OH-Estradiol => S-Adenosyl-homocysteine + H+ + 2-Methoxyestradiol-17beta | cytosol | 2.1.1.- | - | -
Cortolone:NAD+ oxidoreductase | NADH + H+ + Urocortisone => NAD + Cortolone | cytosol | 1.1.1.53 | - | -
Cortol:NAD+ oxidoreductase | NADH + H+ + Urocortisol => NAD + Cortol | cytosol | 1.1.1.53 | - | -
3alpha,20alpha,21-Trihydroxy-5beta-pregnane-11-one:NAD+ | NADH + H+ + 5beta-Pregnane-3alpha,21-diol-11,20-dione => NAD + 3alpha,20alpha,21-Trihydroxy-5beta-pregnane-11-one | cytosol | 1.1.1.53 | - | -
Pregnanediol:NAD+ oxidoreductase | NADH + H+ + 3alpha-Hydroxy-5beta-pregnane-20-one => NAD + Diol | cytosol | 1.1.1.53 | - | -

Subsystem: Steroid hormone biosynthesis